Hemostasis

Organism: Plasmodium falciparum
Source: Reactome R-PFA-109582; GO: blood coagulation (GO:0007596)

Inferred computationally, by protein orthology, from the curated human pathway; names of forms and residue numbers follow that pathway's proteins.

Contains the pathways:
- Factors involved in megakaryocyte development and platelet production
- Platelet activation, signaling and aggregation
- Platelet homeostasis

PMID: 11604561, 12411949, 10798271

Genes (sub-pathways included) (41): 14-3-3I, ACT1, ACT2, AKLP2, FBPA, FP2A, FP2B, FP3, O77382, PDEalpha, PDEbeta, PDEdelta, PDEgamma, PF3D7_0106300, PF3D7_0219100, PF3D7_0314100.1, PF3D7_0403800, PF3D7_0422300, PF3D7_0610400, PF3D7_0623800, PF3D7_0630100, PF3D7_0722400, PF3D7_0728700, PF3D7_0805000, PF3D7_0903700, PF3D7_0923200, PF3D7_0930500, PF3D7_1013500, PF3D7_1020600, PF3D7_1120400, PF3D7_1121900, PF3D7_1127500, PF3D7_1220900, PF3D7_1229100, PF3D7_1242000, PF3D7_1333700, PF3D7_1349300, PF3D7_1433400, PF3D7_1471400, Q8I6V0, pTKL